3-hydroxypropanoate cycle in Desmarestia herbacea
Subsystem of 16bestgem Desmarestia herbacea MALE, a genome-scale metabolic model of Desmarestia herbacea. It holds 5 reactions and 35 genes.

1. (R)-2-Methyl-3-oxopropanoyl-CoA CoA-carbonylmutase
   (R)-methylmalonyl-CoA ⇌ succinyl-CoA  (cytosol)
   Genes: (D_herbacea_M_contig357_9288_1) or (D_herbacea_M_contig266_7175_1) or (D_herbacea_M_contig41_10454_1 and D_herbacea_M_contig41_10456_1) or (D_herbacea_M_contig122_1584_1) or (D_herbacea_M_contig599_13181_1 and D_herbacea_M_contig599_13182_1 and D_herbacea_M_contig599_13180_1) or (D_herbacea_M_contig187_4403_1) or (D_herbacea_M_contig18_4231_1) or (D_herbacea_M_contig31_8339_1) or (D_herbacea_M_contig329_8803_1)

2. Propanoyl-CoA:carbon-dioxide ligase (ADP-forming)
   ATP + propanoyl-CoA + hydrogencarbonate ⇌ H+ + (S)-methylmalonyl-CoA + phosphate + ADP  (cytosol)
   Genes: (D_herbacea_M_contig69_14014_1) or (D_herbacea_M_contig154_3084_1) or (D_herbacea_M_contig125_1746_1) or (D_herbacea_M_contig19_4468_1) or (D_herbacea_M_contig85_15370_1) or (D_herbacea_M_contig143_2576_1) or (D_herbacea_M_contig114_1225_1) or (D_herbacea_M_contig34_8975_1) or (D_herbacea_M_contig69_14014_1 and D_herbacea_M_contig6_13229_1)

3. Carbonic acid hydro-lyase
   hydrogencarbonate + H+ ⇌ CO2 + H2O  (cytosol)
   Genes: (D_herbacea_M_contig114_1207_1) or (D_herbacea_M_contig227_6090_1) or (D_herbacea_M_contig41_10422_1) or (D_herbacea_M_contig201_5239_1) or (D_herbacea_M_contig317_8488_1) or (D_herbacea_M_contig227_6090_1 and D_herbacea_M_contig317_8488_1) or (D_herbacea_M_contig201_5239_1 and D_herbacea_M_contig41_10422_1) or (D_herbacea_M_contig182_4299_1) or (D_herbacea_M_contig149_2800_1)

4. biotin carboxylase
   hydrogencarbonate + a [biotin carboxyl-carrier-protein dimer]-N6-biotinyl-L-lysine + ATP → phosphate + a [carboxyl-carrier protein dimer]-N6-carboxybiotinyl-L-lysine + ADP + H+  (cytosol)
   Genes: (D_herbacea_M_contig6_13229_1) or (D_herbacea_M_contig69_14014_1) or (D_herbacea_M_contig255_6842_1) or (D_herbacea_M_contig426_10704_1) or (D_herbacea_M_contig114_1206_1) or (D_herbacea_M_contig322_8665_1) or (D_herbacea_M_contig62_13525_1) or (D_herbacea_M_contig426_10704_1 and D_herbacea_M_contig255_6842_1) or (D_herbacea_M_contig208_5417_1)

5. RXN0-5055
   acetyl-CoA + a [carboxyl-carrier protein dimer]-N6-carboxybiotinyl-L-lysine → malonyl-CoA + a [biotin carboxyl-carrier-protein dimer]-N6-biotinyl-L-lysine  (cytosol)
   Genes: (D_herbacea_M_contig208_5417_1) or (D_herbacea_M_contig426_10704_1) or (D_herbacea_M_contig1088_787_1) or (D_herbacea_M_contig154_3084_1) or (D_herbacea_M_contig125_1746_1) or (D_herbacea_M_contig62_13525_1) or (D_herbacea_M_contig255_6842_1) or (D_herbacea_M_contig85_15370_1) or (D_herbacea_M_contig426_10704_1 and D_herbacea_M_contig255_6842_1) or (D_herbacea_M_contig143_2576_1) or (D_herbacea_M_contig114_1225_1) or (D_herbacea_M_contig19_4468_1) or (D_herbacea_M_contig34_8975_1)